Organism: Acer truncatum
Source: MapMan bin assignment (PLAZA 5.0)

Genes assigned to this bin (1):
- Atru.chr4.1013

MapMan bin: Protein modification > glycosylation > N-linked glycosylation > complex N-glycan maturation > class-II glucosidase II heterodimer > subunit alpha
Identifier: 18.1.1.6.2.1
Parent bin: Protein modification > glycosylation > N-linked glycosylation > complex N-glycan maturation > class-II glucosidase II heterodimer
